Organism: Linum usitatissimum
Source: FlaxCyc enzyme list, placed on PMN pathways by enzyme name (computationally predicted pathway/genome database)

Steps:
1. an oxidized thioredoxin + NADPH + H+ => a reduced thioredoxin + NADP+ (EC 1.8.1.9)
   enzyme: thioredoxin reductase, encoded by LUS10042104.G, LUS10042048.G, LUS10033965.G, LUS10002887.G, LUS10022253.G, LUS10017693.G, LUS10025845.G, LUS10013519.G, LUS10012815.G, LUS10039867.G, LUS10028355.G, LUS10006853.G, LUS10001237.G, LUS10038256.G, LUS10038514.G, LUS10040898.G, LUS10040899.G, LUS10011333.G, LUS10037596.G, LUS10017148.G, LUS10005937.G, LUS10005938.G, LUS10005940.G, LUS10005941.G, LUS10022844.G, LUS10018631.G, LUS10041538.G, LUS10023295.G, LUS10011915.G, LUS10018051.G, LUS10035183.G, LUS10003141.G, LUS10019550.G, LUS10013962.G, LUS10013089.G, LUS10029440.G, LUS10029441.G, LUS10021590.G
   follows step 2
2. a reduced thioredoxin + an oxidized electron carrier => an oxidized thioredoxin + a reduced two electron carrier
   no enzyme is linked to this step in the database

Genes (38): LUS10042104.G, LUS10042048.G, LUS10033965.G, LUS10002887.G, LUS10022253.G, LUS10017693.G, LUS10025845.G, LUS10013519.G, LUS10012815.G, LUS10039867.G, LUS10028355.G, LUS10006853.G, LUS10001237.G, LUS10038256.G, LUS10038514.G, LUS10040898.G, LUS10040899.G, LUS10011333.G, LUS10037596.G, LUS10017148.G, LUS10005937.G, LUS10005938.G, LUS10005940.G, LUS10005941.G, LUS10022844.G, LUS10018631.G, LUS10041538.G, LUS10023295.G, LUS10011915.G, LUS10018051.G, LUS10035183.G, LUS10003141.G, LUS10019550.G, LUS10013962.G, LUS10013089.G, LUS10029440.G, LUS10029441.G, LUS10021590.G

This is the pathway thioredoxin pathway

Identifier: THIOREDOX-PWY
Pathway class: Reductant Biosynthesis
Evidence in the reference record: experimental

Summary (from the reference record of this pathway):
General background: Thioredoxins are ubiquitous small proteins, i.e. thiol:disulfide oxidoreductases, which contain a reactive disulfide bridge. Therefore reduced thioredoxins have the ability to regulate a vast number of physiological functions by reducing disulfide bridges on target proteins. The so oxidized thiredoxins are then reduced back by thioredoxin reductases; the cyclic process referred to as thioredoxin system [PMID 15012197]. Thioredoxins are found in different cellular components such as cytosol (TRXh), mitochondria and chloroplasts (TRXm, f, x and y). Those thioredoxins are reduced by different electron donor systems; the chloroplastic thioredoxins using ferredoxin and the cytosolic/mitochondrial thioredoxins NADPH as electron source [PMID 15642341]. About the pathway: Two genes (NTRA, NTRB) encoding cytosolic and mitochondrial isoforms of thioredoxin disulfide reductase have been identified and partially characterized in Arabidopsis thaliana [PMID 8308900]. Using knock-out mutants of Arabidopsis the two genes have been shown to both express two splice variants each, encoding for cytosolic and mitochondrial isoforms. The results indicate that NTRA codes mainly for the cytosolic isoform and NTRB represents the major mitochondrial form [PMID 8308900] [PMID 15642341]. Recently a third isoform NTRC has been identified in rice which counterpart in Arabidopsis thaliana appears to be involved in plant protection against oxidative stress [PMID 15292215].
